L-methionine biosynthesis via de novo pathway in Shinella granuli

Class: Amino-acid biosynthesis. Proteins placed by automatic annotation (unreviewed entries).

Sub-pathway: L-homocysteine from O-succinyl-L-homoserine
Step 1 of 1. Genes: metZ (EV665_104269, A0A4R2CZ04)
  O-succinyl-L-homoserine + hydrogen sulfide = L-homocysteine + succinate [RHEA:27826]

Sub-pathway: L-homoserine from L-aspartate
Step 1 of 3: aspartate kinase (EC 2.7.2.4). Genes: EV665_107105 (A0A4R2CW34)
  L-aspartate + ATP = 4-phospho-L-aspartate + ADP [RHEA:23776]
Step 2 of 3: aspartate-semialdehyde dehydrogenase (EC 1.2.1.11). Genes: asd (EV665_11194, A0A4R2CNP2)
  L-aspartate 4-semialdehyde + phosphate + NADP(+) = 4-phospho-L-aspartate + NADPH + H(+) [RHEA:24284]

Sub-pathway: L-methionine from L-homocysteine (MetE route)
Step 1 of 1: 5-methyltetrahydropteroyltriglutamate--homocysteine S-methyltransferase (EC 2.1.1.14). Genes: metE (EV665_113127, A0A4R2CLN1)
  5-methyltetrahydropteroyltri-L-glutamate + L-homocysteine = tetrahydropteroyltri-L-glutamate + L-methionine [RHEA:21196]

Sub-pathway: L-methionine from L-homocysteine (MetH route)
Step 1 of 1: methionine synthase (EC 2.1.1.13). Genes: EV665_111149 (A0A4V2RI24)
  (6S)-5-methyl-5,6,7,8-tetrahydrofolate + L-homocysteine = (6S)-5,6,7,8-tetrahydrofolate + L-methionine [RHEA:11172]

Sub-pathway: O-acetyl-L-homoserine from L-homoserine
Step 1 of 1: homoserine O-acetyltransferase (EC 2.3.1.31). Genes: metAA (EV665_107115, A0A4R2CYC2)
  L-homoserine + acetyl-CoA = O-acetyl-L-homoserine + CoA [RHEA:13701]

Not placed at a step:
Other members. Genes: EV665_113116 (A0A4R2CKA0)
